Organism: Triticum aestivum
Source: MapMan bin assignment (PLAZA 5.0)

Genes assigned to this bin (3):
- LOC123093435 (nucleolin 2-like)
- LOC123098712 (nucleolin 2)
- TraesCS4A03G0003100

MapMan bin: RNA processing > mRNA silencing > miRNA pathway > HYL1-interacting scaffold factor (CARP9)
Identifier: 16.9.2.4
Parent bin: RNA processing > mRNA silencing > miRNA pathway
